Amine and polyamine biosynthesis

Organism: Panicum hallii ("FIL2")
Source: Plant Reactome R-PHA-5096066; GO: amine biosynthetic process (GO:0009309)

Inferred computationally, by protein orthology, from the curated rice pathway; names of forms and residue numbers follow that pathway's proteins.

Part of: Metabolism and regulation
Sub-pathways:
- Putrescine biosynthesis I
- Putrescine biosynthesis II
- Spermine biosynthesis
- Spermidine biosynthesis
- Allantoin degradation

Members (sub-pathways included) (15): GQ55_1G136600, GQ55_1G250600, GQ55_1G296500, GQ55_2G100200, GQ55_2G369700, GQ55_3G460600, GQ55_4G054900, GQ55_4G129200, GQ55_4G351200, GQ55_5G203500, GQ55_5G487600, GQ55_6G116100, GQ55_7G174500, GQ55_7G198800, GQ55_7G334400